Anaplerotic Reactions in Pseudorhodobacter antarcticus KCTC 23700
Subsystem of EMBL GEMs Pseudorhodobacter antarcticus KCTC 23700, a genome-scale metabolic model of Pseudorhodobacter antarcticus KCTC 23700. It holds 5 reactions and 7 genes.
The model file names no subsystems; reactions are grouped by the subsystem or pathway that their identifiers have in BiGG, VMH, KEGG or MetaCyc, so a group may be only a fragment of its pathway.

1. Malate synthase (MALS), EC 2.3.3.9
   Acetyl-CoA + Glyoxylate + H2O -> Coenzyme A + H+ + L-Malate  (cytosol)
   Genes: WP_050519056.1

2. Malic enzyme (NADP) (ME2), EC 1.1.1.40
   L-Malate + Nicotinamide adenine dinucleotide phosphate -> CO2 + Nicotinamide adenine dinucleotide phosphate - reduced + Pyruvate  (cytosol)
   Genes: WP_050518054.1 or WP_050521126.1

3. Inorganic diphosphatase (PPA), EC 3.6.1.1
   H2O + Diphosphate -> H+ + 2 Phosphate  (cytosol)
   Genes: WP_050518184.1 or WP_050518635.1 or WP_082224783.1

4. Inorganic triphosphatase (PPA2), EC 3.6.1.25
   H2O + Inorganic triphosphate -> H+ + Phosphate + Diphosphate  (cytosol)
   Genes: WP_050518184.1 or WP_082224783.1

5. Phosphoenolpyruvate carboxykinase (PPCK), EC 4.1.1.49
   ATP + Oxaloacetate -> ADP + CO2 + Phosphoenolpyruvate  (cytosol)
   Genes: WP_050519790.1